S-adenosylmethioninamine biosynthesis in Acyrthosiphon pisum

Class: Amine and polyamine biosynthesis. Proteins placed by automatic annotation (unreviewed entries).

Sub-pathway: S-adenosylmethioninamine from S-adenosyl-L-methionine
Step 1 of 1: adenosylmethionine decarboxylase (EC 4.1.1.50). Genes: Q9BLJ5
  S-adenosyl-L-methionine + H(+) = S-adenosyl 3-(methylsulfanyl)propylamine + CO2 [RHEA:15981]
